Adenosylcobalamin biosynthesis in Arthrobacter crystallopoietes BAB-32

Class: Cofactor biosynthesis. Proteins placed by automatic annotation (unreviewed entries).

Sub-pathway: adenosylcobalamin from cob(II)yrinate a,c-diamide
Step 2 of 7: corrinoid adenosyltransferase (EC 2.5.1.17). Genes: D477_004661 (N1V5U3)
  2 cob(II)yrinate a,c diamide + reduced [electron-transfer flavoprotein] + 2 ATP = 2 adenosylcob(III)yrinate a,c-diamide + 2 triphosphate + oxidized [electron-transfer flavoprotein] + 3 H(+) [RHEA:11528]
  2 cob(II)alamin + reduced [electron-transfer flavoprotein] + 2 ATP = 2 adenosylcob(III)alamin + 2 triphosphate + oxidized [electron-transfer flavoprotein] + 3 H(+) [RHEA:28671]
